L-tryptophan degradation via kynurenine pathway in Bradyrhizobium daqingense

Class: Amino-acid degradation. Proteins placed by automatic annotation (unreviewed entries).

Sub-pathway: L-kynurenine from L-tryptophan
Step 1 of 2: tryptophan 2,3-dioxygenase (EC 1.13.11.11). Genes: kynA (IQ17_02797, A0A562LG41)
  L-tryptophan + O2 = N-formyl-L-kynurenine [RHEA:24536]
